One subsystem of EMBL GEMs Niastella vici DJ57, a genome-scale metabolic model of Niastella vici DJ57: 4 reactions and 6 genes.
The model file names no subsystems; reactions are grouped by the subsystem or pathway that their identifiers have in BiGG, VMH, KEGG or MetaCyc, so a group may be only a fragment of its pathway.

- ATP + Deoxycytidine -> ADP + DCMP + H+ in the cytosol. Deoxycytidine kinase (EC 2.7.1.145, 2.7.1.213, 2.7.1.74), encoded by WP_081146469.1.
- ATP + Deoxyinosine -> ADP + DIMP in the cytosol. Deoxyinosine kinase, encoded by WP_081150820.1.
- ATP + N2-Formyl-N1-(5-phospho-D-ribosyl)glycinamide + L-Glutamine + H2O -> ADP + 2-(Formamido)-N1-(5-phospho-D-ribosyl)acetamidine + L-Glutamate + 2 H+ + Phosphate in the cytosol. Phosphoribosylformylglycinamidine synthase (EC 6.3.5.3), encoded by WP_081146463.1 and WP_081147104.1 and WP_081152203.1.
- 2 H2O + O2 + Urate -> Allantoin + CO2 + Hydrogen peroxide in the cytosol. Uricase (EC 1.7.3.3), encoded by WP_081149385.1.

Genes: WP_081146469.1, WP_081150820.1, WP_081146463.1, WP_081147104.1, WP_081152203.1, WP_081149385.1

Subsystem: Nucleotides and nucleic acids